TRNA-queuosine biosynthesis in Paraburkholderia phytofirmans PsJN

Class: tRNA modification. Proteins placed by automatic annotation (unreviewed entries).

Member: tRNA-guanosine(34) preQ1 transglycosylase (EC 2.4.2.29). Genes: tgt (Bphyt_0699, B2SX84)
  7-aminomethyl-7-carbaguanine + guanosine(34) in tRNA = 7-aminomethyl-7-carbaguanosine(34) in tRNA + guanine [RHEA:24104]
Member: epoxyqueuosine reductase (EC 1.17.99.6). Genes: queG (Bphyt_3214, B2SY71)
  epoxyqueuosine(34) in tRNA + AH2 = queuosine(34) in tRNA + A + H2O [RHEA:32159]
